KBase model GCF_000473305.1: Transport, Inner Membrane
Organism: Bacteroidales bacterium CF
6 reactions and 4 genes.
The model file names no subsystems; reactions are grouped by the subsystem or pathway that their identifiers have in BiGG, VMH, KEGG or MetaCyc, so a group may be only a fragment of its pathway.

reaction | equation | compartment | EC | gene rule | PMID
rxn10147_c0: Cob(1)alamin transport via ABC system | H2O [cytosol] + ATP [cytosol] + Cbl [extracellular space] => ADP [cytosol] + Phosphate [cytosol] + H+ [cytosol] + Cbl [cytosol] | several | 3.6.3.33 | BRDCF_RS11365 and BRDCF_RS11370 | -
rxn05298_c0: Na+/glutamate symport | L-Glutamate [extracellular space] + Na+ [extracellular space] <=> L-Glutamate [cytosol] + Na+ [cytosol] | several | - | BRDCF_RS10385 | -
rxn05484_c0: acetoacetate transport via proton symport | H+ [extracellular space] + Acetoacetate [extracellular space] <=> H+ [cytosol] + Acetoacetate [cytosol] | several | - | BRDCF_RS09460 | -
rxn05683_c0: Butyrate transport via proton symport, reversible | H+ [extracellular space] + Butyrate [extracellular space] <=> H+ [cytosol] + Butyrate [cytosol] | several | - | BRDCF_RS09460 | -
rxn05226_c0: D-glucose transport via PEP:Pyr PTS | D-Glucose [extracellular space] + Phosphoenolpyruvate [cytosol] => Pyruvate [cytosol] + D-glucose-6-phosphate [cytosol] | several | - | - | -
rxn05618_c0: manganese transport in via proton symport | Mn2+ [extracellular space] + H+ [extracellular space] => Mn2+ [cytosol] + H+ [cytosol] | several | 2.A.55.-.- | - | -